Polyamine metabolism > putrescine biosynthesis > cytosolic pathway
Solanum lycopersicum, MapMan bin assignment (PLAZA 5.0)

Identifier: 8.1.2
Parent bin: Polyamine metabolism > putrescine biosynthesis
Child terms with annotated genes: Polyamine metabolism > putrescine biosynthesis > cytosolic pathway > ornithine decarboxylase (3)

Polyamine metabolism > putrescine biosynthesis > cytosolic pathway > ornithine decarboxylase (3):
LOC101255673, LOC101265415, ODC
